Organism: Legionella jordanis. Proteins placed by automatic annotation (unreviewed entries).

Other members. Genes: Ljor_1591 (A0A0W0VAZ6)

Pathway: bacterial cellulose biosynthesis (glycan metabolism) in Legionella jordanis.
